Glycine cleavage in Lutimonas YSD2104

Genome GCF_030503675.1 (Bacteroidota); 5 of 5 orthologous groups present.

- GcvP1, Glycine cleavage system protein P (pyridoxal-binding), N-terminal domain (COG0403; EC 1.4.4.2): QZH61_RS10155 (WP_302043219.1, 948 aa)
- GcvP2, Glycine cleavage system protein P (pyridoxal-binding), C-terminal domain (COG1003; EC 1.4.4.2): QZH61_RS10155 (WP_302043219.1, 948 aa)
- GcvT, Glycine cleavage system protein T (aminomethyltransferase) (COG0404; EC 2.1.2.10): QZH61_RS07060 (WP_302045596.1, 360 aa)
- GcvH, Glycine cleavage system protein H (lipoate-binding) (COG0509): QZH61_RS12675 (WP_302043690.1, 126 aa)
- Lpd, Dihydrolipoyl dehydrogenase (COG1249; EC 1.8.1.4): QZH61_RS04455 (WP_302045095.1, 462 aa), QZH61_RS13085 (WP_302043768.1, 467 aa)
